A KEGG organism pathway
Organism: Blastomonas sp. RAC04 (Prokaryotes > Bacteria > Alphaproteobacteria > Blastomonas)
Projected from a reference pathway through KEGG orthologs, so not all of it need apply to this organism.

Reactions:
* D-Glucose 1-phosphate => dTDP-glucose. dTTP + D-Glucose 1-phosphate <=> Diphosphate + dTDP-glucose (R02328, EC 2.7.7.24). Catalysed by glucose-1-phosphate thymidylyltransferase: rfbA (BSY18_3059).
* dTDP-glucose => dTDP-4-oxo-6-deoxy-D-glucose. dTDP-glucose <=> dTDP-4-oxo-6-deoxy-D-glucose + H2O (R06513, EC 4.2.1.46). Catalysed by dTDP-glucose 4,6-dehydratase: rfbB (BSY18_3062).

Name of this pathway: Acarbose and validamycin biosynthesis - Blastomonas sp. RAC04
KEGG pathway blas00525
Class: Metabolism > Biosynthesis of other secondary metabolites
